# Protein biosynthesis > ribosome biogenesis > large ribosomal subunit (LSU) > LSU processome > pre-60S ribosomal subunit nuclear assembly > assembly factor (RPF1)

Organism: Arabidopsis thaliana
Source: MapMan bin assignment (MapMan store resource 532)

Genes assigned to this bin (1):
- MEE49 (Ribosomal RNA processing Brix domain protein)

Identifier: 17.1.2.2.1.4
Parent bin: Protein biosynthesis > ribosome biogenesis > large ribosomal subunit (LSU) > LSU processome > pre-60S ribosomal subunit nuclear assembly
